Ribosome 30S subunit in Sediminicola YIK13

Genome GCF_001430825.1 (Bacteroidota); 21 of 21 orthologous groups present.

- RpsA, Ribosomal protein S1 (COG0539): SB49_RS01920 (WP_062053338.1, 612 aa)
- RpsB, Ribosomal protein S2 (COG0052): SB49_RS14570 (WP_062058036.1, 332 aa)
- RpsC, Ribosomal protein S3 (COG0092): SB49_RS08775 (WP_062055758.1, 240 aa)
- RpsD, Ribosomal protein S4 or related protein (COG0522): SB49_RS08685 (WP_062055726.1, 201 aa)
- RpsE, Ribosomal protein S5 (COG0098): SB49_RS08720 (WP_062055738.1, 174 aa)
- RpsF, Ribosomal protein S6 (COG0360): SB49_RS05615 (WP_062054637.1, 112 aa)
- RpsG, Ribosomal protein S7 (COG0049): SB49_RS08820 (WP_062055776.1, 158 aa)
- RpsH, Ribosomal protein S8 (COG0096): SB49_RS08735 (WP_062055744.1, 132 aa)
- RpsI, Ribosomal protein S9 (COG0103): SB49_RS14575 (WP_062058039.1, 128 aa)
- RpsJ, Ribosomal protein S10 (COG0051): SB49_RS08810 (WP_062055772.1, 101 aa)
- RpsK, Ribosomal protein S11 (COG0100): SB49_RS08690 (WP_062055728.1, 130 aa)
- RpsL, Ribosomal protein S12 (COG0048): SB49_RS08825 (WP_013305196.1, 124 aa)
- RpsM, Ribosomal protein S13 (COG0099): SB49_RS08695 (WP_062055730.1, 124 aa)
- RpsN, Ribosomal protein S14 (COG0199): SB49_RS08740 (WP_062055746.1, 89 aa)
- RpsO, Ribosomal protein S15P/S13E (COG0184): SB49_RS00345 (WP_062052796.1, 89 aa)
- RpsP, Ribosomal protein S16 (COG0228): SB49_RS10175 (WP_062056238.1, 184 aa)
- RpsQ, Ribosomal protein S17 (COG0186): SB49_RS08760 (WP_062055752.1, 85 aa)
- RpsR, Ribosomal protein S18 (COG0238): SB49_RS05610 (WP_062054635.1, 98 aa)
- RpsS, Ribosomal protein S19 (COG0185): SB49_RS08785 (WP_062055762.1, 92 aa)
- RpsT, Ribosomal protein S20 (COG0268): SB49_RS07740 (WP_062055412.1, 83 aa)
- RpsU, Ribosomal protein S21 (COG0828): SB49_RS00905 (WP_062052991.1, 64 aa)
